MapMan bin: Amino acid metabolism > degradation > branched-chain amino acid > acyl-CoA dehydrogenase oxidation > ETF electron transfer flavoprotein heterodimer
Species: Oryza brachyantha
Database: MapMan bin assignment (PLAZA 5.0)
Identifier: 4.2.7.8.1
Parent bin: Amino acid metabolism > degradation > branched-chain amino acid > acyl-CoA dehydrogenase oxidation
Child terms with annotated genes: Amino acid metabolism > degradation > branched-chain amino acid > acyl-CoA dehydrogenase oxidation > ETF electron transfer flavoprotein heterodimer > subunit alpha (1); Amino acid metabolism > degradation > branched-chain amino acid > acyl-CoA dehydrogenase oxidation > ETF electron transfer flavoprotein heterodimer > subunit beta (1)

Amino acid metabolism > degradation > branched-chain amino acid > acyl-CoA dehydrogenase oxidation > ETF electron transfer flavoprotein heterodimer > subunit alpha (1):
- LOC102722387 (electron transfer flavoprotein subunit alpha, mitochondrial)

Amino acid metabolism > degradation > branched-chain amino acid > acyl-CoA dehydrogenase oxidation > ETF electron transfer flavoprotein heterodimer > subunit beta (1):
OB04G12470
